Fatty acid biosynthesis in Psychrobacter piechaudii

Class: Lipid metabolism. Proteins placed by automatic annotation (unreviewed entries).

Member: enoyl-[acyl-carrier-protein] reductase (NADH) (EC 1.3.1.9). Genes: fabI (A1232T_00842, A0A1R4GNX0)
  a 2,3-saturated acyl-[ACP] + NAD(+) = a (2E)-enoyl-[ACP] + NADH + H(+) [RHEA:10240]
Member: 3-oxoacyl-[acyl-carrier-protein] reductase (EC 1.1.1.100). Genes: fabG_1 (A1232T_01241, A0A1R4GTI1)
  a (3R)-hydroxyacyl-[ACP] + NADP(+) = a 3-oxoacyl-[ACP] + NADPH + H(+) [RHEA:17397]
Member: beta-ketoacyl-[acyl-carrier-protein] synthase I (EC 2.3.1.41); beta-ketoacyl-[acyl-carrier-protein] synthase II (EC 2.3.1.179). Genes: fabF (A1232T_00575, A0A1R4GJ66)
  a fatty acyl-[ACP] + malonyl-[ACP] + H(+) = a 3-oxoacyl-[ACP] + holo-[ACP] + CO2 [RHEA:22836]
  (9Z)-hexadecenoyl-[ACP] + malonyl-[ACP] + H(+) = 3-oxo-(11Z)-octadecenoyl-[ACP] + holo-[ACP] + CO2 [RHEA:55040]
Other members. Genes: acpP (A1232T_01240, A0A1R4GTG6), accB (A1232T_01408, A0A1R4GUZ1)
